TCA cycle in Glaciimonas PAMC28666

Genome GCF_016917355.1 (Betaproteobacteria); 14 of 16 orthologous groups present.

- GltA, Citrate synthase (COG0372; EC 2.3.3.16): JQN73_RS15785 (WP_205319798.1, 383 aa), JQN73_RS19970 (WP_205320672.1, 437 aa)
  oxaloacetate + acetyl-CoA + H2O = citrate + CoA + H(+)
- AcnA, Aconitase A (COG1048; EC 4.2.1.3): JQN73_RS15790 (WP_205319799.1, 864 aa), JQN73_RS19920 (WP_205320662.1, 907 aa)
  citrate = D-threo-isocitrate
- Icd, Isocitrate dehydrogenase (COG0538; EC 1.1.1.42): JQN73_RS14525 (WP_205319578.1, 417 aa)
  D-threo-isocitrate + NADP(+) = 2-oxoglutarate + CO2 + NADPH
- IcdM, Isocitrate dehydrogenase (COG2838; EC 1.1.1.42): JQN73_RS20300 (WP_205320729.1, 744 aa)
  D-threo-isocitrate + NADP(+) = 2-oxoglutarate + CO2 + NADPH
- LeuB, Isocitrate dehydrogenase (COG0473; EC 1.1.1.42): JQN73_RS09575 (WP_205322821.1, 365 aa), JQN73_RS16955 (WP_205320082.1, 365 aa), JQN73_RS21275 (WP_205320899.1, 356 aa)
  D-threo-isocitrate + NADP(+) = 2-oxoglutarate + CO2 + NADPH
- SucA, 2-oxoglutarate dehydrogenase complex, dehydrogenase (E1) component (COG0567; EC 1.2.4.2): JQN73_RS19975 (WP_205320673.1, 951 aa)
  N(6)-[(R)-lipoyl]-L-lysyl-[protein] + 2-oxoglutarate + H(+) = N(6)-[(R)-S(8)-succinyldihydrolipoyl]-L-lysyl-[protein] + CO2
- SucD, Succinyl-CoA synthetase, alpha subunit (COG0074; EC 6.2.1.5): JQN73_RS11020 (WP_205323055.1, 293 aa)
  succinate + ATP + CoA = succinyl-CoA + ADP + phosphate
- SucC, Succinyl-CoA synthetase, beta subunit (COG0045; EC 6.2.1.5): JQN73_RS11015 (WP_255542230.1, 396 aa)
  succinate + ATP + CoA = succinyl-CoA + ADP + phosphate
- SdhA, Succinate dehydrogenase, flavoprotein subunit (COG1053; EC 1.3.5.1): JQN73_RS11475 (WP_205318932.1, 476 aa), JQN73_RS19955 (WP_205320669.1, 592 aa)
  a quinone + succinate = fumarate + a quinol
- SdhB/FrdB, Succinate dehydrogenase, Fe-S protein subunit (COG0479; EC 1.3.5.1): JQN73_RS19960 (WP_205320670.1, 236 aa)
  a quinone + succinate = fumarate + a quinol
- TtdA, Fumarate hydratase class I, N-terminal domain (COG1951; EC 4.2.1.2): JQN73_RS02920 (WP_205321680.1, 515 aa)
  (S)-malate = fumarate + H2O
- FumA, Fumarate hydratase class I, C-terminal domain (COG1838; EC 4.2.1.2): JQN73_RS02920 (WP_205321680.1, 515 aa)
  (S)-malate = fumarate + H2O
- FumC, Fumarase hydratase, class II (COG0114; EC 4.2.1.2): JQN73_RS04155 (WP_205321881.1, 463 aa)
  (S)-malate = fumarate + H2O
- Mdh, Malate dehydrogenase (COG0039; EC 1.1.1.37): JQN73_RS19935 (WP_205320665.1, 329 aa)
  (S)-malate + NAD(+) = oxaloacetate + NADH + H(+)
Not found in this genome: AcnB (COG1049), AllD (COG2055)
